Cell wall organisation > cellulose > cellulose-hemicellulose network assembly
Elaeis guineensis, MapMan bin assignment (PLAZA 5.0)

Identifier: 21.1.2
Parent bin: Cell wall organisation > cellulose
Child terms with annotated genes: Cell wall organisation > cellulose > cellulose-hemicellulose network assembly > regulatory protein (CTL) (2); Cell wall organisation > cellulose > cellulose-hemicellulose network assembly > regulatory protein (COB) (11); Cell wall organisation > cellulose > cellulose-hemicellulose network assembly > regulatory protein (KOBITO) (3)

Cell wall organisation > cellulose > cellulose-hemicellulose network assembly > regulatory protein (CTL) (2):
p5.00_sc00004_p0100, p5.00_sc00130_p0020

Cell wall organisation > cellulose > cellulose-hemicellulose network assembly > regulatory protein (COB) (11):
- p5.00_sc00095_p0019
- p5.00_sc00169_p0021
- p5.00_sc00269_p0003
- p5.00_sc00011_p0041
- p5.00_sc00168_p0017
- p5.00_sc00016_p0205
- p5.00_sc00070_p0037
- p5.00_sc00011_p0040
- p5.00_sc00113_p0043
- p5.00_sc00060_p0081
- p5.00_sc00113_p0044

Cell wall organisation > cellulose > cellulose-hemicellulose network assembly > regulatory protein (KOBITO) (3):
p5.00_sc00001_p0454, p5.00_sc00116_p0060, p5.00_sc00166_p0030
